# Nucleotide excision repair - Bartonella machadoae
KEGG pathway bmac03420
Organism: Bartonella machadoae (Prokaryotes > Bacteria > Alphaproteobacteria > Bartonella)
The steps and any description are KEGG's general ones. This genome's genes are matched to them by orthology.
Class: Genetic Information Processing > Replication and repair

Genes
  mfd (LNM86_07090): transcription-repair coupling factor [K03723; EC 5.6.2.4]
  uvrA (LNM86_05005): excinuclease ABC subunit UvrA [K03701]
  uvrB (LNM86_08835): excinuclease ABC subunit UvrB [K03702]
  uvrC (LNM86_07290): excinuclease ABC subunit UvrC [K03703]
  LNM86_08445: UvrD-helicase domain-containing protein [K03657; EC 5.6.2.4]
  polA (LNM86_12095): DNA polymerase I [K02335; EC 2.7.7.7]
  ligA (LNM86_08485): NAD-dependent DNA ligase LigA [K01972; EC 6.5.1.2]
